Pathway: Arginine biosynthesis - Thermococcus guaymasensis
KEGG pathway tgy00220
Organism: Thermococcus guaymasensis (Prokaryotes > Archaea > Methanobacteriota > Thermococcus)
Derived from the reference map by orthology, which does not show that the pathway is active here.
Class: Metabolism > Amino acid metabolism

## Reactions
- N-Acetyl-L-citrulline => L-Citrulline. N-Acetyl-L-citrulline + H2O <=> Acetate + L-Citrulline (R09107, EC 3.5.1.16). Catalysed by acetylornithine deacetylase: X802_00745.
- Ammonia => L-Glutamine. ATP + L-Glutamate + Ammonia <=> ADP + Orthophosphate + L-Glutamine (R00253, EC 6.3.1.2). Catalysed by glutamine synthetase: X802_05515.
- Carbamoyl phosphate => L-Citrulline. Carbamoyl phosphate + L-Ornithine <=> Orthophosphate + L-Citrulline (R01398, EC 2.1.3.3). Catalysed by ornithine carbamoyltransferase: X802_08035.
- N-Acetylornithine => L-Ornithine. N-Acetylornithine + H2O <=> Acetate + L-Ornithine (R00669, EC 3.5.1.16). Catalysed by acetylornithine deacetylase: X802_00745.
- L-Glutamate <=> Ammonia. L-Glutamate + NAD+ + H2O <=> 2-Oxoglutarate + Ammonia + NADH + H+ (R00243, EC 1.4.1.3). Catalysed by glutamate dehydrogenase (NAD(P)+): X802_02490.
- Ammonia <=> Carbamoyl phosphate. ATP + Ammonia + HCO3- <=> ADP + Carbamoyl phosphate + H2O (R00150, EC 2.7.2.2). Catalysed by carbamate kinase: X802_04490.
- L-Glutamate <=> Ammonia. L-Glutamate + NADP+ + H2O <=> 2-Oxoglutarate + Ammonia + NADPH + H+ (R00248, EC 1.4.1.3). Catalysed by glutamate dehydrogenase (NAD(P)+): X802_02490.
- L-Glutamine => Ammonia. L-Glutamine + H2O <=> L-Glutamate + Ammonia (R00256, EC 3.5.1.2). Catalysed by phosphoribosylformylglycinamidine synthase subunit PurQ / glutaminase: X802_06590.
- 2-Oxoglutarate => L-Glutamate. L-Aspartate + 2-Oxoglutarate <=> Oxaloacetate + L-Glutamate (R00355, EC 2.6.1.1). Catalysed by aspartate aminotransferase: X802_01935.
